UMP biosynthesis via salvage pathway in Pseudoalteromonas tunicata D2

Class: Pyrimidine metabolism. Proteins placed by automatic annotation (unreviewed entries).

Sub-pathway: UMP from uridine
Step 1 of 1: uridine/cytidine kinase (EC 2.7.1.48). Genes: udk (PTD2_03621, A4C4Z5)
  cytidine + ATP = CMP + ADP + H(+) [RHEA:24674]
  uridine + ATP = UMP + ADP + H(+) [RHEA:16825]

Sub-pathway: uracil from uridine (phosphorylase route)
Step 1 of 1: uridine phosphorylase (EC 2.4.2.3); pyrimidine-nucleoside phosphorylase (EC 2.4.2.2). Genes: PTD2_02966 (A4C4L4)
  uridine + phosphate = alpha-D-ribose 1-phosphate + uracil [RHEA:24388]

Sub-pathway: UMP from uracil
Step 1 of 1: uracil phosphoribosyltransferase (EC 2.4.2.9). Genes: upp (PTD2_18895, A4CC32)
  UMP + diphosphate = 5-phospho-alpha-D-ribose 1-diphosphate + uracil [RHEA:13017]
